Organism: Zea mays
Source: MapMan bin assignment (MapMan store resource 537)

Genes assigned to this bin (1):
- LOC100193255 (uncharacterized LOC100193255)

MapMan bin: Coenzyme metabolism > chlorophyll metabolism > chlorophyll biosynthesis > Mg-protoporphyrin IX monomethylester cyclase complex > scaffolding component LCAA
Identifier: 7.13.1.3.2
Parent bin: Coenzyme metabolism > chlorophyll metabolism > chlorophyll biosynthesis > Mg-protoporphyrin IX monomethylester cyclase complex
